A KEGG organism pathway
Organism: Hoylesella enoeca (Prokaryotes > Bacteria > Bacteroidota > Hoylesella)
Genes are placed on KEGG's reference pathway by orthology. The organism may not use every step.

Reaction sequence 1:
1) 3-Phospho-D-glycerate => 3-Phosphonooxypyruvate. 3-Phospho-D-glycerate + NAD+ <=> 3-Phosphonooxypyruvate + NADH + H+ (R01513, EC 1.1.1.95). Catalysed by D-3-phosphoglycerate dehydrogenase / 2-oxoglutarate reductase: AS203_06860.
2) 3-Phosphonooxypyruvate => O-Phospho-L-serine. O-Phospho-L-serine + 2-Oxoglutarate <=> 3-Phosphonooxypyruvate + L-Glutamate (R04173, EC 2.6.1.52). Catalysed by phosphoserine aminotransferase: AS203_06865.
3) O-Phospho-L-serine => L-Serine. O-Phospho-L-serine + H2O <=> L-Serine + Orthophosphate (R00582, EC 3.1.3.3). Catalysed by phosphoserine phosphatase: AS203_11495.

Reaction sequence 2 (genes listed for only part of it):
1) D-Ribulose 5-phosphate + Formaldehyde => D-arabino-Hex-3-ulose 6-phosphate. Reaction R05338. No gene is listed for this step.
2) D-arabino-Hex-3-ulose 6-phosphate => D-Fructose 6-phosphate. Reaction R05339. No gene is listed for this step.
3) D-Fructose 6-phosphate => D-Fructose 1,6-bisphosphate. ATP + D-Fructose 6-phosphate <=> ADP + D-Fructose 1,6-bisphosphate (R00756, EC 2.7.1.11). Catalysed by 6-phosphofructokinase 1: AS203_05040.
4) D-Fructose 1,6-bisphosphate <=> D-Glyceraldehyde 3-phosphate. D-Fructose 1,6-bisphosphate <=> Glycerone phosphate + D-Glyceraldehyde 3-phosphate (R01068, EC 4.1.2.13). Catalysed by fructose-bisphosphate aldolase, class II: AS203_01630; fructose-bisphosphate aldolase, class I: AS203_00030.

Further reactions:
- Glycine => L-Serine. 5,10-Methylenetetrahydrofolate + Glycine + H2O <=> Tetrahydrofolate + L-Serine (R00945, EC 2.1.2.1). Catalysed by glycine hydroxymethyltransferase: glyA (AS203_06780).
- Hydroxypyruvate => D-Glycerate. D-Glycerate + NAD+ <=> Hydroxypyruvate + NADH + H+ (R01388, EC 1.1.1.29). Catalysed by glycerate dehydrogenase: AS203_09830.
- 2-Phospho-D-glycerate <=> Phosphoenolpyruvate. 2-Phospho-D-glycerate <=> Phosphoenolpyruvate + H2O (R00658, EC 4.2.1.11). Catalysed by enolase 1/2/3: eno (AS203_06360).
- Oxaloacetate => (S)-Malate. (S)-Malate + NAD+ <=> Oxaloacetate + NADH + H+ (R00342, EC 1.1.1.37). Catalysed by malate dehydrogenase: AS203_10025.
- Acetate <=> Acetyl phosphate. ATP + Acetate <=> ADP + Acetyl phosphate (R00315, EC 2.7.2.1). Catalysed by acetate kinase: AS203_00190.
- Acetyl phosphate <=> Acetyl-CoA. Acetyl-CoA + Orthophosphate <=> CoA + Acetyl phosphate (R00230, EC 2.3.1.8). Catalysed by phosphate acetyltransferase: AS203_00185.
- Acetate <=> Acetyl-CoA. ATP + Acetate + CoA <=> AMP + Diphosphate + Acetyl-CoA (R00235, EC 6.2.1.1). Catalysed by acetyl-CoA synthetase: AS203_10870.
- (2R)-3-Sulfolactate => 3-Sulfopyruvate. (2R)-3-Sulfolactate + NAD+ <=> 3-Sulfopyruvate + NADH + H+ (R07136, EC 1.1.1.37). Catalysed by malate dehydrogenase: AS203_10025.
- L-Serine => 5,10-Methylenetetrahydromethanopterin. L-Serine + 5,6,7,8-Tetrahydromethanopterin <=> 5,10-Methylenetetrahydromethanopterin + Glycine + H2O (R09099, EC 2.1.2.1). Catalysed by glycine hydroxymethyltransferase: glyA.
- 2-Phospho-D-glycerate <=> 3-Phospho-D-glycerate (R01518, EC 5.4.2.11, 5.4.2.12). Catalysed by 2,3-bisphosphoglycerate-dependent phosphoglycerate mutase: gpmA (AS203_11315); 2,3-bisphosphoglycerate-independent phosphoglycerate mutase: AS203_10205.

This pathway is Methane metabolism - Hoylesella enoeca.
KEGG pathway peo00680
Class: Metabolism > Energy metabolism

Methane is metabolized principally by methanotrophs and methanogens in the global carbon cycle. Methanotrophs consume methane as the only source of carbon, while methanogens produce methane as a metabolic byproduct. Methylotrophs, which are microorganisms that can obtain energy for growth by oxidizing one-carbon compounds, such as methanol and methane, are situated between methanotrophs and methanogens. Methanogens can obtain energy for growth by converting a limited number of substrates to methane under anaerobic conditions. Three types of methanogenic pathways are known: CO2 to methane, methanol to methane, and acetate to methane. Methanogens use 2-mercaptoethanesulfonate (CoM; coenzyme M) as the terminal methyl carrier in methanogenesis and have four enzymes for CoM biosynthesis. Coenzyme B-Coenzyme M heterodisulfide reductase (Hdr), requiring for the final reaction steps of methanogenic pathway, is divided into two types: cytoplasmic HdrABC in most methanogens and membrane-bound HdrED in Methanosarcina species. In methanotrophs and methyltrophs methane is oxidized to form formaldehyde, which is at the diverging point for further oxidation to CO2 for energy source and assimilation for biosynthesis. There are three pathways that convert formaldehyde to C2 or C3 compounds: serine pathway, ribulose monophosphate pathway, and xylulose monophosphate pathway. The first two pathways are found in prokaryotes and the third is found in yeast. As a special case of methylotrophs, various amines can be used as carbon sources in trimethylamine metabolism.

Modules complete in this genome:
- Serine biosynthesis, glycerate-3P => serine (M00020)
